Organism: Afipia felis. Proteins placed by automatic annotation (unreviewed entries).

Sub-pathway: heme O from protoheme
Step 1 of 1: heme o synthase (EC 2.5.1.141). Genes: ctaB (BN961_02972, A0A090MUQ5)
  heme b + (2E,6E)-farnesyl diphosphate + H2O = Fe(II)-heme o + diphosphate [RHEA:28070]

Pathway: heme O biosynthesis (porphyrin-containing compound metabolism) in Afipia felis.
